MapMan bin: Protein homeostasis > proteolysis > protease inhibitor activities > PR6 protease inhibitor
Species: Marchantia polymorpha
Database: MapMan bin assignment (PLAZA 5.0)
Identifier: 19.4.6.4
Parent bin: Protein homeostasis > proteolysis > protease inhibitor activities

Genes assigned to this bin (6):
- Mapoly0085s0017
- Mapoly0008s0045
- Mapoly0029s0148
- Mapoly0008s0001
- Mapoly0448s0001
- Mapoly0008s0258
